superpathway of carotenoid biosynthesis in plants

Organism: Vitis vinifera
Source: GrapeCyc enzyme list, placed on PMN pathways by enzyme name (computationally predicted pathway/genome database)

Identifier: CAROTENOID-PWY
Pathway class: Carotenoid Biosynthesis
Sub-pathways: violaxanthin, antheraxanthin and zeaxanthin interconversion; trans-lycopene biosynthesis II (oxygenic phototrophs and green sulfur bacteria); zeaxanthin biosynthesis
Linked pathways: geranylgeranyl diphosphate -> geranylgeranyl diphosphate biosynthesis; δ-carotene -> lactucaxanthin biosynthesis; trans-neoxanthin -> abscisic acid biosynthesis
Evidence in the reference record: computational

Summary (from the reference record of this pathway):
General information: Carotenoids with cyclic ends are integral constituents of plants, algae and cyanobacteria photosynthetic reaction centers. Animals, including humans, cannot synthesize carotenoids, although they are an essential source of retinoids and vitamin A. These isoprenoids pigments are lipid-soluble and are involved in a variety of functions including: protection against photooxidative stress through energy-dissipation of excess light absorbed by the antenna pigments; light-harvest for photosynthesis; the prominent lutein, as well as zeaxanthin, are involved in the reduction of cataract and macular degeneration; others are exploited as coloring agents in flowers and fruits to attract pollinators (and in industry as food colorant) and agents of seed dispersal; finally they are precursors for the plant growth hormone abscisic acid and vitamin A (for a succinct review of the applications of carotenoids, see [PMID 15012246]). Carotenoids are C40 isoprenoids which consist of eight isoprene units and can be divided in two major groups: carotene and xanthophylls. Carotenes are linear or cyclized hydrocarbons such as lycopene, α-carotene and β-carotene. Xanthophylls are oxygenated derivatives (epoxy, keto or hydroxyl groups) of carotenes; for example: lutein, zeaxanthin. The carotenoid composition varies from species to species; the concentration and composition of xanthophylls are affected by light intensity and the accumulation of specific carotenoids in fruit and flower chromoplasts is a highly, developmentally regulated process [PMID 12232210, 8485401]. Important carotenoids variations are observed during fruit ripening (for review, see [PMID 10205893]). Higher plant chloroplasts typically accumulate lutein, β-carotene, violaxanthin and neoxanthin in the thylakoid membrane-bound photosystems [PMID 1885603]. β-Carotene is generally found in the reaction center where it plays a critical photoprotective role by quenching triplet chlorophyll and singlet oxygen, and can undergo rapid degradation during photooxidation. Adjacent to the reaction centers, in the core complex proteins, β-carotene and lutein can be found [PMID 1885603, 8444169]. Finally, the surrounding antenna complexes contain xanthophylls (lutein, violaxanthin and neoxanthin) [PMID 1885603, 8444169]. In the chromoplasts of ripening fruits and flower petals, and in the chloroplasts of senescing leaves, the carotenoids are found in membranes or in oil bodies or other structures within the stroma. This pathway: The carotenoid pigments are synthesized in the plastids of plants where it is derived from the pathways of isoprenoid biosynthesis (for review, see [PMID 15012246]). More specifically, the first committed step of carotenoid biosynthesis is that of the formation of phytoene from geranylgeranyl diphosphate, obtained from the superpathway of geranylgeranyl diphosphate biosynthesis II (via MEP). This conversion is in fact a two-step reaction catalyzed by the enzyme phytoene synthase. Phytoene then undergoes a series of four desaturation reactions leading to the formation of all-trans-lycopene via all-trans phytofluene, all-trans-ζ-carotene, all-trans neurosporene. Although the desaturation steps use all-trans compounds in bacteria, plants accumulate small amounts of cis-carotenes indicative of additional cis-to-trans isomerization steps (see note below). An important branch-point in the biosynthesis of carotenoids lies in the cyclization of the linear, pink all-trans-lycopene into carotenes with all-β-, all-ε- or mixed β and ε rings. Carotenoids with two ε rings are, however, rarely observed in plants and algae, and, when detected, are usually found in trace amounts; lettuce is a rare example of plants known to accumulate substantial amounts of bicyclic ε ring carotenoids (see lactucaxanthin biosynthesis). The cyclization reaction are catalyzed by lycopene β- or ε-cyclases. These cyclases all share an amino acid sequence signature that is conserved in those enzymes and binds dinucleotides such as FAD and NADP [PMID 8837512], but otherwise share little resemblance. The formation of α-carotene from lycopene is likely to proceed by the addition of a β-ring to δ-carotene. The alternative route (addition of an ε-ring to γ-carotene) appears unlikely as the ε-cyclase does not seem to be able to add a second ε ring to the monocyclic δ-carotene [PMID 8837512]. Finally, the carotenes are oxygenated in various ways (hydroxylation, epoxydation, de-epoxidation) to form xanthophylls which comprise most of the carotenoid pigments in the thylakoid membrane of plants. Hydroxylations play an important role in the oxygenation of carotenes and are catalyzed by hydroxylases acting specifically onto β or ε rings. It has been postulated that the regulation of ε-cyclase, possibly through control of gene expression, determines xanthophylls composition in leaves and other plant tissues, since its products (δ-carotene) is destined to the α-carotene branch [PMID 10205893]. In photosynthetic tissues, carotenoids generally occur as their stable trans configuration. For neoxanthin, however, it would appear that the 9'-cis isomer: 9'-cis-neoxanthin, is favored in photosynthetic tissues, while trans-neoxanthin preferentially accumulates in non-photosynthetic plant tissues or plants grown in the dark or under low light conditions [PMID 11029576]. It has been postulated that a Δ9'-neoxanthin isomerase may exist in spinach [PMID 10725601]; moreover, while both isomers were detected during the characterization of the tomato neoxanthin synthase, the authors deemed the isomerization unlikely to be due to the activity of the enzyme per se [PMID 11029576]. Important note on cis-to-trans isomerization for plants carotenoid biosynthesis: The carotenoid biosynthesis pathway is shown here with all its compounds in their trans configuration. Recent data suggests, however, that carotenoid biosynthesis in plants proceeds via the cis-to-trans isomerization of various carotenes during the desaturation process [PMID 11884678, 11884677, 15557094]. A number of plant enzyme with carotenoid isomerase activity have been described that can catalyze various cis-to-trans isomerization reactions exemplified by: prolycopene => all-trans-lycopene.

Reaction steps:
[trans-lycopene biosynthesis II (oxygenic phototrophs and green sulfur bacteria)]
1. 2 geranylgeranyl diphosphate => prephytoene diphosphate + diphosphate (EC 2.5.1.32; 2.5.1.32-RXN)
   no enzyme is linked to this step in the database
2. prephytoene diphosphate => 15-cis-phytoene + diphosphate (EC 2.5.1.32; RXNARA-8002)
   no enzyme is linked to this step in the database
3. 15-cis-phytoene + a plastoquinone => 15,9'-di-cis-phytofluene + a plastoquinol (RXN-12243)
   enzyme: 15-cis phytoene desaturase, encoded by Vitvi09g00004, Vitvi12g01658
4. 15,9'-di-cis-phytofluene + a plastoquinone => 9,15,9'-tri-cis-ζ-carotene + a plastoquinol (RXN-12244)
   enzyme: 15-cis phytoene desaturase, encoded by Vitvi09g00004, Vitvi12g01658
5. 9,15,9'-tri-cis-ζ-carotene <=> 9,9'-di-cis-ζ-carotene (EC 5.2.1.12; RXN-11354; spontaneous)
   enzyme: zeta-carotene isomerase, encoded by Vitvi05g01347
6. 9,9'-di-cis-ζ-carotene + an electron-transfer quinone => 7,9,9'-cis-neurosporene + an electron-transfer quinol (RXN-11356)
   no enzyme is linked to this step in the database
7. 7,9,9'-cis-neurosporene + an electron-transfer quinone => prolycopene + an electron-transfer quinol (RXN-11357)
   no enzyme is linked to this step in the database
8. prolycopene => all-trans-lycopene (EC 5.2.1.13; RXN-8042)
   enzyme: prolycopene isomerase, encoded by Vitvi08g00223, Vitvi12g02046
[β-carotene biosynthesis]
9. all-trans-lycopene => γ-carotene (EC 5.5.1.19; RXN1F-150)
10. γ-carotene => β-carotene (EC 5.5.1.19; RXN1F-151)
[zeaxanthin biosynthesis]
11. β-carotene + dioxygen + 2 reduced ferredoxin [iron-sulfur] cluster + 2 H+ => β-cryptoxanthin + H2O + 2 oxidized ferredoxin [iron-sulfur] cluster (EC 1.14.99.-; RXN-8025)
   enzyme: Beta-carotene 3-hydroxylase, encoded by Vitvi02g00020, Vitvi16g01099
12. β-cryptoxanthin + dioxygen + 2 reduced ferredoxin [iron-sulfur] cluster + 2 H+ => zeaxanthin + H2O + 2 oxidized ferredoxin [iron-sulfur] cluster (EC 1.14.99.-; RXN-8026)
   no enzyme is linked to this step in the database
[violaxanthin, antheraxanthin and zeaxanthin interconversion]
13. H+ + antheraxanthin + L-ascorbate => zeaxanthin + dehydroascorbate + H2O (EC 1.10.99.3; RXN-7985)
   enzyme: Violaxanthin de-epoxidase, encoded by Vitvi07g01853, Vitvi04g01082
   follows step 14
14. zeaxanthin + 2 reduced ferredoxin [iron-sulfur] cluster + 2 H+ + dioxygen => antheraxanthin + 2 oxidized ferredoxin [iron-sulfur] cluster + H2O (EC 1.14.13.90; RXN-7978)
   enzyme: Zeaxanthin epoxidase, encoded by Vitvi03g04066, Vitvi09g04191, Vitvi13g01817, Vitvi11g00658, Vitvi06g01061, Vitvi07g01745
15. H+ + violaxanthin + L-ascorbate => antheraxanthin + dehydroascorbate + H2O (EC 1.10.99.3; RXN-7984)
   enzyme: Violaxanthin de-epoxidase, encoded by Vitvi07g01853, Vitvi04g01082
   follows step 16
16. antheraxanthin + 2 reduced ferredoxin [iron-sulfur] cluster + 2 H+ + dioxygen => violaxanthin + 2 oxidized ferredoxin [iron-sulfur] cluster + H2O (EC 1.14.13.90; RXN-7979)
   no enzyme is linked to this step in the database
   follows step 14
[α-carotene biosynthesis]
17. all-trans-lycopene => δ-carotene (EC 5.5.1.18; RXN1F-147)
[lutein biosynthesis]
18. δ-carotene => α-carotene (EC 5.5.1.19; RXN1F-148)
19. H+ + α-carotene + NADPH + dioxygen => zeinoxanthin + NADP+ + H2O (EC 1.14.99; RXN-5961)
20. zeinoxanthin + a reduced [NADPH-hemoprotein reductase] + dioxygen => lutein + an oxidized [NADPH-hemoprotein reductase] + H2O (EC 1.14.14.158; RXN-5962)

Genes (15): Vitvi09g00004, Vitvi12g01658, Vitvi05g01347, Vitvi08g00223, Vitvi12g02046, Vitvi02g00020, Vitvi16g01099, Vitvi07g01853, Vitvi04g01082, Vitvi03g04066, Vitvi09g04191, Vitvi13g01817, Vitvi11g00658, Vitvi06g01061, Vitvi07g01745
